Organism: Escherichia coli K-12 MG1655
Source: ECMDB

Proteins
2-dehydro-3-deoxy-6-phosphogalactonate aldolase (dgoA, b4477, Q6BF16); 2-dehydro-3-deoxygalactonokinase (dgoK, b3693, P31459); 6-phosphofructokinase isozyme 1 (pfkA, b3916, P0A796); 6-phosphofructokinase isozyme 2 (pfkB, b1723, P06999); Aldose 1-epimerase (galM, b0756, P0A9C3); Alpha-galactosidase (melA, b4119, P06720); Alpha-glucosidase yihQ (yihQ, b3878, P32138); Ascorbate-specific phosphotransferase enzyme IIA component (ulaC, b4195, P69820); Ascorbate-specific phosphotransferase enzyme IIB component (ulaB, b4194, P69822); Beta-galactosidase (lacZ, b0344, P00722); Beta-galactosidase (lacZ, G0ZKW2); D-galactonate dehydratase (dgoD, b4478, Q6BF17); D-tagatose-1,6-bisphosphate aldolase subunit gatY (gatY, b2096, P0C8J6); D-tagatose-1,6-bisphosphate aldolase subunit gatZ (gatZ, b2095, P0C8J8); D-tagatose-1,6-bisphosphate aldolase subunit kbaY (kbaY, b3137, P0AB74); D-tagatose-1,6-bisphosphate aldolase subunit kbaZ (kbaZ, b3132, P0C8K0); Evolved beta-galactosidase subunit alpha (ebgA, b3076, P06864); Fructose-like PTS system EIIBC component (frvB, b3899, P32154); Fructose-like phosphotransferase enzyme IIA component (frvA, b3900, P32155); Fructose-like phosphotransferase enzyme IIB component 1 (fryB, b2387, P69808); Fructose-like phosphotransferase enzyme IIB component 2 (frwB, b3950, P69816); Fructose-like phosphotransferase enzyme IIB component 3 (frwD, b3953, P32676); Galactitol-1-phosphate 5-dehydrogenase (gatD, b2091, P0A9S3); Galactitol-specific phosphotransferase enzyme IIA component (gatA, b2094, P69828); Galactitol-specific phosphotransferase enzyme IIB component (gatB, b2093, P37188); Galactokinase (galK, b0757, P0A6T3); Galactose-1-phosphate uridylyltransferase (galT, b0758, P09148); Galactose-proton symporter (galP, b2943, P0AEP1); Glucitol/sorbitol-specific phosphotransferase enzyme IIA component (srlB, b2704, P05706); Glucitol/sorbitol-specific phosphotransferase enzyme IIB component (srlE, b2703, P56580); Glucokinase (glk, b2388, P0A6V8); Glucose-specific phosphotransferase enzyme IIA component (crr, b2417, P69783); Heat-responsive suppressor hrsA (hrsA, b0731, P54745); Lactose permease (lacY, b0343, P02920); Maltodextrin glucosidase (malZ, b0403, P21517); Mannitol-specific cryptic phosphotransferase enzyme IIA component (cmtB, b2934, P69824); Melibiose carrier protein (melB, b4120, P02921); Multiphosphoryl transfer protein (fruB, b2169, P69811); N,N'-diacetylchitobiose-specific phosphotransferase enzyme IIA component (chbA, b1736, P69791); N,N'-diacetylchitobiose-specific phosphotransferase enzyme IIB component (chbB, b1738, P69795); N-acetylgalactosamine permease IIC component 1 (agaC, b3139, P42910); N-acetylgalactosamine permease IID component (agaD, b3140, P42911); N-acetylgalactosamine-specific phosphotransferase enzyme IIB component 1 (agaB, b3138, P42909); N-acetylgalactosamine-specific phosphotransferase enzyme IIB component 2 (agaV, b3133, P42904); N-acetylglucosamine-6-phosphate deacetylase (nagA, b0677, P0AF18); Nitrogen regulatory protein (ptsN, b3204, P69829); PTS system N-acetylglucosamine-specific EIICBA component (nagE, b0679, P09323); PTS system N-acetylmuramic acid-specific EIIBC component (murP, b2429, P77272); PTS system arbutin-, cellobiose-, and salicin-specific EIIBC component (ascF, b2715, P24241); PTS system beta-glucoside-specific EIIBCA component (bglF, b3722, P08722); PTS system fructose-specific EIIBC component (fruA, b2167, P20966); PTS system glucose-specific EIICB component (ptsG, b1101, P69786); PTS system maltose- and glucose-specific EIICB component (malX, b1621, P19642); PTS system mannitol-specific EIICBA component (mtlA, b3599, P00550); PTS system mannitol-specific cryptic EIICB component (cmtA, b2933, P69826); PTS system mannose-specific EIIAB component (manX, b1817, P69797); PTS system trehalose-specific EIIBC component (treB, b4240, P36672); Phosphocarrier protein HPr (ptsH, b2415, P0AA04); Phosphoglucomutase (pgm, b0688, P36938); Putative beta-phosphoglucomutase (ycjU, b1317, P77366); Putative galactosamine-6-phosphate isomerase (agaI, b3141, P42912); Putative permease IIC component (sgcC, b4304, P39365); Putative phosphotransferase IIA component sgcA (sgcA, b4302, P39363); Putative phosphotransferase enzyme IIA component yadI (yadI, b0129, P36881); Putative phosphotransferase enzyme IIB component sgcB (sgcB, b4565, P58035); UDP-galactopyranose mutase (glf, b2036, P37747); UDP-glucose 4-epimerase (galE, b0759, P09147); UTP--glucose-1-phosphate uridylyltransferase (galF, b2042, P0AAB6); UTP--glucose-1-phosphate uridylyltransferase_ (galU, b1236, P0AEP3); cryptic beta-D-galactosidase, beta subunit (ebgC, b3077, P0AC73)

Metabolites
β-D-glucose 6-phosphate; 2-Dehydro-3-deoxy-D-galactonate; 2-Dehydro-3-deoxy-D-galactonate-6-phosphate; ADP; Acetic acid; Adenosine triphosphate; Alpha-D-Galactose; Alpha-D-glucose 6-phosphate; D-Gal alpha 1->6D-Gal alpha 1->6D-Glucose; D-Galactonate; D-Galactosamine; D-Galactosamine 6-phosphate; D-Galactose; D-Glucose; D-Glyceraldehyde 3-phosphate; D-Mannose; D-Tagatose 1,6-bisphosphate; D-Tagatose 6-phosphate; Dihydroxyacetone phosphate; Fructose 1,6-bisphosphate; Fructose 6-phosphate; Galactitol; Galactitol 1-phosphate; Galactonic acid; Galactose 1-phosphate; Glucosamine 6-phosphate; Glucose 1-phosphate; Glucose 6-phosphate; Glycerol; Hydrogen ion; Inositol; L-Tagatose-6-phosphate; Lithium; Mannose 6-phosphate; Melibiose; Myoinositol; N-Acetyl-D-Glucosamine 6-Phosphate; N-Acetyl-D-galactosamine 6-phosphate; N-Acetyl-b-D-galactosamine; NAD; NADH; Pyrophosphate; Pyruvic acid; Sodium; Sorbitol; Sucrose; Sugar phosphate; UDP-D-Galacto-1,4-furanose; UDP-Glucose; Uridine diphosphategalactose; Uridine triphosphate; Water; alpha-D-Glucose; alpha-Lactose; b-D-Glucose; beta-D-Galactose; beta-D-Glucose 6-phosphate; α-D-glucose 6-phosphate; β-D-glucose 1-phosphate

Reactions of these enzymes among the pathway's metabolites
1. Fructose 6-phosphate + Adenosine triphosphate => Fructose 1,6-bisphosphate + Adenosine diphosphate + Hydrogen ion + ADP; enzyme: 6-phosphofructokinase isozyme 1 (pfkA), 6-phosphofructokinase isozyme 2 (pfkB)
2. Fructose 6-phosphate + Adenosine triphosphate => Fructose 1,6-bisphosphate + Adenosine diphosphate + Hydrogen Ion; enzyme: 6-phosphofructokinase isozyme 1 (pfkA), 6-phosphofructokinase isozyme 2 (pfkB)
3. alpha-D-Glucose <=> b-D-Glucose (R01602); enzyme: Aldose 1-epimerase (galM)
4. beta-D-Galactose => D-Galactose (PMID 21988831); enzyme: Aldose 1-epimerase (galM)
5. D-Galactose <=> D-Galactose; enzyme: Aldose 1-epimerase (galM)
6. D-Galactose + Adenosine triphosphate => Adenosine diphosphate + Hydrogen Ion + Galactose 1-phosphate; enzyme: Galactokinase (galK)
7. Galactose 1-phosphate => Glucose 1-phosphate; enzyme: Galactose-1-phosphate uridylyltransferase (galT)
8. Glucose 1-phosphate <=> Glucose 6-phosphate (R00959; PMID 21988831); enzyme: Phosphoglucomutase (pgm)
9. Glucose 1-phosphate <=> α-D-glucose 6-phosphate; enzyme: Phosphoglucomutase (pgm)
10. Glucose 1-phosphate + Uridine triphosphate + Hydrogen ion => Pyrophosphate + UDP-Glucose; enzyme: UTP--glucose-1-phosphate uridylyltransferase_ (galU)
11. UDP-Glucose => Uridine diphosphategalactose; enzyme: Galactose-1-phosphate uridylyltransferase (galT), UDP-glucose 4-epimerase (galE)
12. Galactose 1-phosphate + UDP-Glucose => Uridine diphosphategalactose + Glucose 1-phosphate; enzyme: Galactose-1-phosphate uridylyltransferase (galT)
13. Water + Melibiose => D-Galactose + D-Glucose (R01101; PMID 21988831); enzyme: Alpha-galactosidase (melA)
14. D-Glucose + Adenosine triphosphate => Hydrogen ion + Adenosine diphosphate + beta-D-Glucose 6-phosphate + ADP; enzyme: Glucokinase (glk)
15. D-Glucose + Adenosine triphosphate => Hydrogen Ion + Adenosine diphosphate + β-D-Glucose 6-phosphate; enzyme: Glucokinase (glk)
16. β-D-Glucose 6-phosphate => β-D-glucose 1-phosphate; enzyme: Putative beta-phosphoglucomutase (ycjU)
17. β-D-glucose 1-phosphate + Uridine triphosphate + Hydrogen ion => UDP-Glucose + Pyrophosphate; enzyme: UTP--glucose-1-phosphate uridylyltransferase_ (galU)
18. Galactonic acid => Water + 2-dehydro-3-deoxy-D-galactonate + 2-Dehydro-3-deoxy-D-galactonate; enzyme: D-galactonate dehydratase (dgoD)
19. Alpha-D-Galactose + Adenosine triphosphate => Adenosine diphosphate + Hydrogen ion + Galactose 1-phosphate + ADP; enzyme: Galactokinase (galK)
20. N-Acetyl-D-Glucosamine 6-Phosphate + Water => Acetic acid + Glucosamine 6-phosphate; enzyme: N-acetylglucosamine-6-phosphate deacetylase (nagA)

Pathway: Galactose metabolism (PW000821, ec00052)